Organism: Leifsonia xyli subsp. cynodontis DSM 46306. Proteins placed by automatic annotation (unreviewed entries).

Sub-pathway: 5-phospho-alpha-D-ribose 1-diphosphate from D-ribose 5-phosphate (route I)
Step 1 of 1: ribose-phosphate diphosphokinase (EC 2.7.6.1). Genes: prs (O159_07200, U3P630)
  D-ribose 5-phosphate + ATP = 5-phospho-alpha-D-ribose 1-diphosphate + AMP + H(+) [RHEA:15609]

Pathway: 5-phospho-alpha-D-ribose 1-diphosphate biosynthesis (metabolic intermediate biosynthesis) in Leifsonia xyli subsp. cynodontis DSM 46306.
